Glyoxylate and dicarboxylate metabolism in Actinoplanes regularis DSM 43151
Subsystem of EMBL GEMs Actinoplanes regularis DSM 43151, a genome-scale metabolic model of Actinoplanes regularis DSM 43151. It holds 3 reactions and 8 genes.
The model file names no subsystems; reactions are grouped by the subsystem or pathway that their identifiers have in BiGG, VMH, KEGG or MetaCyc, so a group may be only a fragment of its pathway.

1. Glycolate oxidase (GLYCTO1), EC 1.1.3.15
   Glycolate + O2 → Glyoxylate + Hydrogen peroxide  (cytosol)
   Genes: WP_089296684.1 or WP_089298968.1 or (WP_089294620.1 and WP_089294621.1 and WP_089294622.1)

2. Glyoxylate oxidase (GLXO1)
   Glyoxylate + H2O + NAD+ → 2 H+ + NADH + Oxalate  (cytosol)
   Genes: WP_089291646.1 or WP_089293153.1

3. Glycine oxidase (GLYO1), EC 1.4.3.19, 1.4.3.3
   Glycine + H2O + O2 → Glyoxylate + Hydrogen peroxide + Ammonium  (cytosol)
   Genes: WP_089296189.1